A KEGG organism pathway
Organism: Chryseobacterium indologenes (Prokaryotes > Bacteria > Bacteroidota > Chryseobacterium)
Genes are placed on KEGG's reference pathway by orthology. The organism may not use every step.

## Reaction sequence 1
Step 1: Pyruvate + Thiamin diphosphate => 2-(alpha-Hydroxyethyl)thiamine diphosphate. Pyruvate + Thiamin diphosphate <=> 2-(alpha-Hydroxyethyl)thiamine diphosphate + CO2 (R00014, EC 1.2.4.1). Catalysed by pyruvate dehydrogenase E1 component subunit alpha: pdhA (CEQ15_05190); pyruvate dehydrogenase E1 component subunit beta: CEQ15_13950.
Step 2: 2-(alpha-Hydroxyethyl)thiamine diphosphate + Enzyme N6-(lipoyl)lysine <=> [Dihydrolipoyllysine-residue acetyltransferase] S-acetyldihydrolipoyllysine + Thiamin diphosphate (R03270, EC 1.2.4.1). Catalysed by pyruvate dehydrogenase E1 component subunit alpha: pdhA; pyruvate dehydrogenase E1 component subunit beta: CEQ15_13950.
Step 3: [Dihydrolipoyllysine-residue acetyltransferase] S-acetyldihydrolipoyllysine => Acetyl-CoA + Enzyme N6-(dihydrolipoyl)lysine. Acetyl-CoA + Enzyme N6-(dihydrolipoyl)lysine <=> CoA + [Dihydrolipoyllysine-residue acetyltransferase] S-acetyldihydrolipoyllysine (R02569, EC 2.3.1.12). Catalysed by pyruvate dehydrogenase E2 component (dihydrolipoyllysine-residue acetyltransferase): CEQ15_05195.
Alternative to steps 1-3: Pyruvate => Acetyl-CoA. Pyruvate + CoA + NAD+ <=> Acetyl-CoA + CO2 + NADH + H+ (R00209, EC 1.2.1.104). Catalysed by pyruvate dehydrogenase E1 component subunit alpha: pdhA; pyruvate dehydrogenase E1 component subunit beta: CEQ15_13950; dihydrolipoyl dehydrogenase: lpdA (CEQ15_03085), lpdA (CEQ15_08075), lpdA (CEQ15_10825); pyruvate dehydrogenase E2 component (dihydrolipoyllysine-residue acetyltransferase): CEQ15_05195.
Step 4: Enzyme N6-(dihydrolipoyl)lysine <=> Enzyme N6-(lipoyl)lysine. Enzyme N6-(dihydrolipoyl)lysine + NAD+ <=> Enzyme N6-(lipoyl)lysine + NADH + H+ (R07618, EC 1.8.1.4). Catalysed by dihydrolipoyl dehydrogenase: lpdA.

## Reaction sequence 2
Step 1: Glycine + Lipoylprotein <=> [Protein]-S8-aminomethyldihydrolipoyllysine + CO2 (R03425, EC 1.4.4.2). Catalysed by glycine cleavage system P protein (glycine dehydrogenase): gcvP (CEQ15_09555).
Step 2: [Protein]-S8-aminomethyldihydrolipoyllysine + Tetrahydrofolate <=> Dihydrolipoylprotein + 5,10-Methylenetetrahydrofolate + Ammonia (R04125, EC 2.1.2.10). Catalysed by glycine cleavage system T protein (aminomethyltransferase): gcvT (CEQ15_02400).
Step 3: Dihydrolipoylprotein <=> Lipoylprotein. Dihydrolipoylprotein + NAD+ <=> Lipoylprotein + NADH + H+ (R03815, EC 1.8.1.4). Catalysed by dihydrolipoyl dehydrogenase: lpdA.
Step 4: From the substrate of step 2: Glycine + Tetrahydrofolate => Ammonia + 5,10-Methylenetetrahydrofolate. Glycine + Tetrahydrofolate + NAD+ <=> 5,10-Methylenetetrahydrofolate + Ammonia + CO2 + NADH + H+ (R01221, EC 1.4.1.27). Catalysed by glycine cleavage system P protein (glycine dehydrogenase): gcvP; dihydrolipoyl dehydrogenase: lpdA; glycine cleavage system T protein (aminomethyltransferase): gcvT; glycine cleavage system H protein: gcvH (CEQ15_03615), gcvH (CEQ15_21490).

## Reaction sequence 3 (genes listed for only part of it)
Step 1: Octanoyl-[acp] => [Lipoyl-carrier protein E2]-N6-octanoyl-L-lysine. Reaction R12427. No gene is listed for this step.
Step 2: [Lipoyl-carrier protein E2]-N6-octanoyl-L-lysine => Enzyme N6-(dihydrolipoyl)lysine. [Lipoyl-carrier protein E2]-N6-octanoyl-L-lysine + [Fe-S] cluster scaffold protein carrying a [4Fe-4S]2+ cluster + 2 S-Adenosyl-L-methionine + 2 Reduced [2Fe-2S] ferredoxin + 8 H+ <=> Enzyme N6-(dihydrolipoyl)lysine + [Fe-S] cluster scaffold protein + 2 Hydrogen sulfide + 4 Fe2+ + 2 L-Methionine + 2 5'-Deoxyadenosine + 2 Oxidized [2Fe-2S] ferredoxin (R12423, EC 2.8.1.8). Catalysed by lipoyl synthase: lipA (CEQ15_00860).
Step 3: From the substrate of step 1: Octanoyl-[acp] => [Glycine cleavage system H]-N6-octanoyl-L-lysine. Reaction R12428. No gene is listed for this step.
Step 4: [Glycine cleavage system H]-N6-octanoyl-L-lysine => Dihydrolipoylprotein. [Glycine cleavage system H]-N6-octanoyl-L-lysine + [Fe-S] cluster scaffold protein carrying a [4Fe-4S]2+ cluster + 2 S-Adenosyl-L-methionine + 2 Reduced [2Fe-2S] ferredoxin + 8 H+ <=> Dihydrolipoylprotein + [Fe-S] cluster scaffold protein + 2 Hydrogen sulfide + 4 Fe2+ + 2 L-Methionine + 2 5'-Deoxyadenosine + 2 Oxidized [2Fe-2S] ferredoxin (R12424, EC 2.8.1.8). Catalysed by lipoyl synthase: lipA.

## Further reactions
2-Oxoglutarate + Thiamin diphosphate => 3-Carboxy-1-hydroxypropyl-ThPP. 2-Oxoglutarate + Thiamin diphosphate <=> 3-Carboxy-1-hydroxypropyl-ThPP + CO2 (R00621, EC 1.2.4.2). Catalysed by 2-oxoglutarate dehydrogenase E1 component: CEQ15_07825.
3-Carboxy-1-hydroxypropyl-ThPP + Enzyme N6-(lipoyl)lysine <=> [Dihydrolipoyllysine-residue succinyltransferase] S-succinyldihydrolipoyllysine + Thiamin diphosphate (R03316, EC 1.2.4.2). Catalysed by 2-oxoglutarate dehydrogenase E1 component: CEQ15_07825.
Links Thiamin diphosphate + 3-Methyl-2-oxobutanoic acid and 2-Methyl-1-hydroxypropyl-ThPP. 3-Methyl-2-oxobutanoic acid + Thiamin diphosphate <=> 2-Methyl-1-hydroxypropyl-ThPP + CO2 (R07599, EC 1.2.4.4). Catalysed by 2-oxoisovalerate dehydrogenase E1 component: CEQ15_01670.
Links 2-Methyl-1-hydroxypropyl-ThPP + Enzyme N6-(lipoyl)lysine and Thiamin diphosphate + [Dihydrolipoyllysine-residue (2-methylpropanoyl)transferase] S-(2-methylpropanoyl)dihydrolipoyllysine. 2-Methyl-1-hydroxypropyl-ThPP + Enzyme N6-(lipoyl)lysine <=> [Dihydrolipoyllysine-residue (2-methylpropanoyl)transferase] S-(2-methylpropanoyl)dihydrolipoyllysine + Thiamin diphosphate (R07600, EC 1.2.4.4). Catalysed by 2-oxoisovalerate dehydrogenase E1 component: CEQ15_01670.
Links Thiamin diphosphate + 4-Methyl-2-oxopentanoate and 3-Methyl-1-hydroxybutyl-ThPP. 4-Methyl-2-oxopentanoate + Thiamin diphosphate <=> 3-Methyl-1-hydroxybutyl-ThPP + CO2 (R07601, EC 1.2.4.4). Catalysed by 2-oxoisovalerate dehydrogenase E1 component: CEQ15_01670.
Links 3-Methyl-1-hydroxybutyl-ThPP + Enzyme N6-(lipoyl)lysine and Thiamin diphosphate + [Dihydrolipoyllysine-residue (2-methylpropanoyl)transferase] S-(3-methylbutanoyl)dihydrolipoyllysine. 3-Methyl-1-hydroxybutyl-ThPP + Enzyme N6-(lipoyl)lysine <=> [Dihydrolipoyllysine-residue (2-methylpropanoyl)transferase] S-(3-methylbutanoyl)dihydrolipoyllysine + Thiamin diphosphate (R07602, EC 1.2.4.4). Catalysed by 2-oxoisovalerate dehydrogenase E1 component: CEQ15_01670.
Links Thiamin diphosphate + (S)-3-Methyl-2-oxopentanoic acid and 2-Methyl-1-hydroxybutyl-ThPP. (S)-3-Methyl-2-oxopentanoic acid + Thiamin diphosphate <=> 2-Methyl-1-hydroxybutyl-ThPP + CO2 (R07603, EC 1.2.4.4). Catalysed by 2-oxoisovalerate dehydrogenase E1 component: CEQ15_01670.
Links 2-Methyl-1-hydroxybutyl-ThPP + Enzyme N6-(lipoyl)lysine and Thiamin diphosphate + [Dihydrolipoyllysine-residue (2-methylpropanoyl)transferase] S-(2-methylbutanoyl)dihydrolipoyllysine. 2-Methyl-1-hydroxybutyl-ThPP + Enzyme N6-(lipoyl)lysine <=> [Dihydrolipoyllysine-residue (2-methylpropanoyl)transferase] S-(2-methylbutanoyl)dihydrolipoyllysine + Thiamin diphosphate (R07604, EC 1.2.4.4). Catalysed by 2-oxoisovalerate dehydrogenase E1 component: CEQ15_01670.
[Dihydrolipoyllysine-residue succinyltransferase] S-glutaryldihydrolipoyllysine => Enzyme N6-(dihydrolipoyl)lysine + Glutaryl-CoA. Glutaryl-CoA + Enzyme N6-(dihydrolipoyl)lysine <=> CoA + [Dihydrolipoyllysine-residue succinyltransferase] S-glutaryldihydrolipoyllysine (R02571, EC 2.3.1.61). Catalysed by 2-oxoglutarate dehydrogenase E2 component (dihydrolipoamide succinyltransferase): CEQ15_07725, CEQ15_07820.
[Dihydrolipoyllysine-residue succinyltransferase] S-succinyldihydrolipoyllysine => Succinyl-CoA + Enzyme N6-(dihydrolipoyl)lysine. Succinyl-CoA + Enzyme N6-(dihydrolipoyl)lysine <=> CoA + [Dihydrolipoyllysine-residue succinyltransferase] S-succinyldihydrolipoyllysine (R02570, EC 2.3.1.61). Catalysed by 2-oxoglutarate dehydrogenase E2 component (dihydrolipoamide succinyltransferase): CEQ15_07725, CEQ15_07820.

## Other genes on the map
CEQ15_02165: lipoate-protein ligase

This pathway is Lipoic acid metabolism - Chryseobacterium indologenes.
KEGG pathway cio00785
Class: Metabolism > Metabolism of cofactors and vitamins

## Modules complete in this genome
Glycine cleavage system (M00621)
Pyruvate oxidation, pyruvate => acetyl-CoA (M00307)
Lipoic acid biosynthesis, plants and bacteria, octanoyl-ACP => dihydrolipoyl-E2/H (M00881)
